One subsystem of EMBL GEMs Muricauda antarctica CGMCC 1 12174, a genome-scale metabolic model of Muricauda antarctica CGMCC 1 12174: 3 reactions and 4 genes.
The model file names no subsystems; reactions are grouped by the subsystem or pathway that their identifiers have in BiGG, VMH, KEGG or MetaCyc, so a group may be only a fragment of its pathway.

1. Pyruvate carboxylase, EC 6.4.1.1
   ATP + Bicarbonate + Pyruvate => ADP + H+ + Oxaloacetate + Phosphate  (cytosol)
   Genes: WP_072877586.1

2. Pyruvate dehydrogenase (dihydrolipoamide dehydrogenase) reversible, EC 1.8.1.4
   NAD+ + Dihydrolipoamide => H+ + NADH + Lipoamide  (cytosol)
   Genes: WP_072881600.1 or WP_072882930.1

3. Oxoglutarate dehydrogenase (lipoamide), EC 1.2.4.2
   2-Oxoglutarate + H+ + Lipoamide <=> CO2 + S Succinyldihydrolipoamide  (cytosol)
   Genes: WP_072878096.1

Genes: WP_072878096.1, WP_072877586.1, WP_072881600.1, WP_072882930.1

Subsystem: TCA cycle